Nucleotide Metabolism in Cyclobacterium halophilum IBRC M 10761
Subsystem of EMBL GEMs Cyclobacterium halophilum IBRC M 10761, a genome-scale metabolic model of Cyclobacterium halophilum IBRC M 10761. It holds 3 reactions and 3 genes.
The model file names no subsystems; reactions are grouped by the subsystem or pathway that their identifiers have in BiGG, VMH, KEGG or MetaCyc, so a group may be only a fragment of its pathway.

- AMP + Inorganic triphosphate ⇌ ADP + Diphosphate in the cytosol. Adenylate kinase (Inorganic triphosphate) (EC 2.7.4.3), encoded by WP_092173615.1.
- CMP + H+ + H2O → Ammonium + UMP in the cytosol. CMP deaminase (EC 3.5.4.12), encoded by WP_092178115.1.
- ATP + Ammonium + UTP → ADP + CTP + 2 H+ + Phosphate in the cytosol. CTP synthase  NH3 (EC 6.3.4.2), encoded by WP_092169153.1.

Genes: WP_092173615.1, WP_092178115.1, WP_092169153.1